Organism: Oryza meridionalis
Source: OmeridionalisCyc enzyme list, placed on PMN pathways by enzyme name (computationally predicted pathway/genome database)

Reaction steps:
1. ATP + L-methionine + H2O => S-adenosyl-L-methionine + phosphate + diphosphate (EC 2.5.1.6)
   enzyme: methionine adenosyltransferase, encoded by OMERI11G13900, OMERI05G15330
2. S-adenosyl-L-methionine => H+ + S-methyl-5'-thioadenosine + 1-aminocyclopropane-1-carboxylate (EC 4.4.1.14)
   enzyme: 1-aminocyclopropane-1-carboxylate synthase, encoded by OMERI06G01770, OMERI01G06130, OMERI03G29450, OMERI04G18900, OMERI05G05730, OMERI05G10230
3. H+ + L-ascorbate + 1-aminocyclopropane-1-carboxylate + dioxygen => 2 H2O + ethene + dehydroascorbate + hydrogen cyanide + CO2 (EC 1.14.17.4)
   enzyme: 1-aminocyclopropane-1-carboxylate oxidase, encoded by OMERI06G19460, OMERI01G05970, OMERI09G01580, OMERI01G33080, OMERI09G13350, OMERI09G13360, OMERI02G32440, OMERI10G12780, OMERI05G03330, OMERI05G03340, OMERI11G04450

Genes (19): OMERI11G13900, OMERI05G15330, OMERI06G01770, OMERI01G06130, OMERI03G29450, OMERI04G18900, OMERI05G05730, OMERI05G10230, OMERI06G19460, OMERI01G05970, OMERI09G01580, OMERI01G33080, OMERI09G13350, OMERI09G13360, OMERI02G32440, OMERI10G12780, OMERI05G03330, OMERI05G03340, OMERI11G04450

Pathway name: ethylene biosynthesis I (plants)

Identifier: ETHYL-PWY
Synonyms: ethene biosynthesis from methionine
Pathway class: Ethene Biosynthesis
Evidence in the reference record: experimental
References: PMID 19947911

Summary (from the reference record of this pathway):
General Information: Bacteria, fungi, and plants produce ethylene. In plants, ethylene is an important hormone that regulates plant growth and development. It is well-known as a fruit-ripening hormone and is biologically active in trace amounts. Ethylene also plays a general role as a growth inhibitor in promoting leaf and flower senescence and abscission. In plants, methionine is the only known precursor of ethylene biosynthesis. Ethylene is synthesized from methionine through intermediates S-adenosyl-methionine (SAM) and aminocyclopropane-carboxylate (ACC). Ethylene synthesis can be induced by environmental stress and other plant growth hormones such as auxin. Its production and action can be inhibited by specific ethylene inhibitors such as silver and high concentration of CO2.
